Organism: Nyctiprogne leucopyga. Proteins placed by automatic annotation (unreviewed entries).

Member: diacylglycerol kinase (ATP) (EC 2.7.1.107). Genes: Dgkh (NYCLEU_R06720, A0A7L4C6P2), Dgke (NYCLEU_R06421, A0A7L4CE42)
  a 1,2-diacyl-sn-glycerol + ATP = a 1,2-diacyl-sn-glycero-3-phosphate + ADP + H(+) [RHEA:10272]
  1,2-di-(9Z-octadecenoyl)-sn-glycerol + ATP = 1,2-di-(9Z-octadecenoyl)-sn-glycero-3-phosphate + ADP + H(+) [RHEA:40327]
Member: diacylglycerol kinase (ATP) (EC 2.7.1.107). Genes: Dgki (NYCLEU_R00609, A0A7L4BTD6)
  a 1,2-diacyl-sn-glycerol + ATP = a 1,2-diacyl-sn-glycero-3-phosphate + ADP + H(+) [RHEA:10272]
  1,2-di-(9Z-octadecenoyl)-sn-glycerol + ATP = 1,2-di-(9Z-octadecenoyl)-sn-glycero-3-phosphate + ADP + H(+) [RHEA:40327]
  1-octadecanoyl-2-(5Z,8Z,11Z,14Z-eicosatetraenoyl)-sn-glycerol + ATP = 1-octadecanoyl-2-(5Z,8Z,11Z,14Z-eicosatetraenoyl)-sn-glycero-3-phosphate + ADP + H(+) [RHEA:40323]
Member: diacylglycerol kinase (ATP) (EC 2.7.1.107); alkylglycerol kinase (EC 2.7.1.93). Genes: Dgkq (NYCLEU_R13534, A0A7L4CA48)
  a 1,2-diacyl-sn-glycerol + ATP = a 1,2-diacyl-sn-glycero-3-phosphate + ADP + H(+) [RHEA:10272]
  1,2-di-(9Z-octadecenoyl)-sn-glycerol + ATP = 1,2-di-(9Z-octadecenoyl)-sn-glycero-3-phosphate + ADP + H(+) [RHEA:40327]
  1-octadecanoyl-2-(5Z,8Z,11Z,14Z-eicosatetraenoyl)-sn-glycerol + ATP = 1-octadecanoyl-2-(5Z,8Z,11Z,14Z-eicosatetraenoyl)-sn-glycero-3-phosphate + ADP + H(+) [RHEA:40323]
  1-O-hexadecyl-2-acetyl-sn-glycerol + ATP = 1-O-hexadecyl-2-acetyl-sn-glycero-3-phosphate + ADP + H(+) [RHEA:41676]
  1-O-hexadecyl-sn-glycerol + ATP = 1-O-hexadecyl-sn-glycero-3-phosphate + ADP + H(+) [RHEA:41672]
  a 1-O-alkyl-sn-glycerol + ATP = a 1-O-alkyl-sn-glycero-3-phosphate + ADP + H(+) [RHEA:16937]
  1-O-alkyl-2-acyl-sn-glycerol + ATP = 1-O-alkyl-2-acyl-sn-glycero-3-phosphate + ADP + H(+) [RHEA:44072]
Member: diacylglycerol kinase (ATP) (EC 2.7.1.107). Genes: Dgkb (NYCLEU_R11764, A0A7L4CAR5)
  a 1,2-diacyl-sn-glycerol + ATP = a 1,2-diacyl-sn-glycero-3-phosphate + ADP + H(+) [RHEA:10272]
  1,2-di-(9Z-octadecenoyl)-sn-glycerol + ATP = 1,2-di-(9Z-octadecenoyl)-sn-glycero-3-phosphate + ADP + H(+) [RHEA:40327]
  1-octadecanoyl-2-(5Z,8Z,11Z,14Z-eicosatetraenoyl)-sn-glycerol + ATP = 1-octadecanoyl-2-(5Z,8Z,11Z,14Z-eicosatetraenoyl)-sn-glycero-3-phosphate + ADP + H(+) [RHEA:40323]
  1,2-didecanoyl-sn-glycerol + ATP = 1,2-didecanoyl-sn-glycero-3-phosphate + ADP + H(+) [RHEA:43428]
Member: diacylglycerol kinase (ATP) (EC 2.7.1.107). Genes: Dgkd (NYCLEU_R10262, A0A7L4C4H5)
  1,2-di-(9Z-octadecenoyl)-sn-glycerol + ATP = 1,2-di-(9Z-octadecenoyl)-sn-glycero-3-phosphate + ADP + H(+) [RHEA:40327]
  a 1,2-diacyl-sn-glycerol + ATP = a 1,2-diacyl-sn-glycero-3-phosphate + ADP + H(+) [RHEA:10272]
Member: diacylglycerol kinase (ATP) (EC 2.7.1.107); ceramide kinase (EC 2.7.1.138); acylglycerol kinase (EC 2.7.1.94). Genes: Agk (NYCLEU_R00610, A0A7L4BTD7)
  1,2-di-(9Z-octadecenoyl)-sn-glycerol + ATP = 1,2-di-(9Z-octadecenoyl)-sn-glycero-3-phosphate + ADP + H(+) [RHEA:40327]
  a 1,2-diacyl-sn-glycerol + ATP = a 1,2-diacyl-sn-glycero-3-phosphate + ADP + H(+) [RHEA:10272]
  an N-acylsphing-4-enine + ATP = an N-acylsphing-4-enine 1-phosphate + ADP + H(+) [RHEA:17929]
  a 2-acylglycerol + ATP = a 2-acyl-sn-glycerol 3-phosphate + ADP + H(+) [RHEA:39847]
  1-hexadecanoyl-sn-glycerol + ATP = 1-hexadecanoyl-sn-glycero-3-phosphate + ADP + H(+) [RHEA:43308]
  N-(hexanoyl)sphing-4-enine + ATP = N-hexanoylsphing-4-enine 1-phosphate + ADP + H(+) [RHEA:43312]
  2-(5Z,8Z,11Z,14Z-eicosatetraenoyl)-glycerol + ATP = 2-(5Z,8Z,11Z,14Z-eicosatetraenoyl)-sn-glycero-3-phosphate + ADP + H(+) [RHEA:43316]
  1-(9Z-octadecenoyl)-sn-glycerol + ATP = 1-(9Z-octadecenoyl)-sn-glycero-3-phosphate + ADP + H(+) [RHEA:41079]
  a 1-acyl-sn-glycerol + ATP = a 1-acyl-sn-glycero-3-phosphate + ADP + H(+) [RHEA:33747]
  1-(5Z,8Z,11Z,14Z-eicosatetraenoyl)-sn-glycerol + ATP = 1-(5Z,8Z,11Z,14Z-eicosatetraenoyl)-sn-glycero-3-phosphate + ADP + H(+) [RHEA:43328]
  a monoacylglycerol + ATP = a monoacyl-sn-glycero-3-phosphate + ADP + H(+) [RHEA:19293]
Member: diacylglycerol kinase (ATP) (EC 2.7.1.107); alkylglycerol kinase (EC 2.7.1.93). Genes: Dgkz (NYCLEU_R11978, A0A7L4C880)
  1,2-di-(9Z-octadecenoyl)-sn-glycerol + ATP = 1,2-di-(9Z-octadecenoyl)-sn-glycero-3-phosphate + ADP + H(+) [RHEA:40327]
  a 1,2-diacyl-sn-glycerol + ATP = a 1,2-diacyl-sn-glycero-3-phosphate + ADP + H(+) [RHEA:10272]
  1-octadecanoyl-2-(5Z,8Z,11Z,14Z-eicosatetraenoyl)-sn-glycerol + ATP = 1-octadecanoyl-2-(5Z,8Z,11Z,14Z-eicosatetraenoyl)-sn-glycero-3-phosphate + ADP + H(+) [RHEA:40323]
  1,2-didecanoyl-sn-glycerol + ATP = 1,2-didecanoyl-sn-glycero-3-phosphate + ADP + H(+) [RHEA:43428]
  1-O-alkyl-2-acyl-sn-glycerol + ATP = 1-O-alkyl-2-acyl-sn-glycero-3-phosphate + ADP + H(+) [RHEA:44072]
  1-O-hexadecyl-2-acetyl-sn-glycerol + ATP = 1-O-hexadecyl-2-acetyl-sn-glycero-3-phosphate + ADP + H(+) [RHEA:41676]
  a 1-O-alkyl-sn-glycerol + ATP = a 1-O-alkyl-sn-glycero-3-phosphate + ADP + H(+) [RHEA:16937]
  1-O-hexadecyl-sn-glycerol + ATP = 1-O-hexadecyl-sn-glycero-3-phosphate + ADP + H(+) [RHEA:41672]
  1-O-hexadecyl-2-(5Z,8Z,11Z,14Z-eicosatetraenoyl)-sn-glycerol + ATP = 1-O-hexadecyl-2-(5Z,8Z,11Z,14Z-eicosatetraenoyl)-sn-glycero-3-phosphate + ADP + H(+) [RHEA:40403]
  1-hexadecanoyl-2-(9Z-octadecenoyl)-sn-glycerol + ATP = 1-hexadecanoyl-2-(9Z-octadecenoyl)-sn-glycero-3-phosphate + ADP + H(+) [RHEA:43416]
  1-O-hexadecyl-2-(9Z-octadecenoyl)-sn-glycerol + ATP = 1-O-hexadecyl-2-(9Z-octadecenoyl)-sn-glycero-3-phosphate + ADP + H(+) [RHEA:40407]
  1-hexadecanoyl-2-(5Z,8Z,11Z,14Z-eicosatetraenoyl)-sn-glycerol + ATP = 1-hexadecanoyl-2-(5Z,8Z,11Z,14Z-eicosatetraenoyl)-sn-glycero-3-phosphate + ADP + H(+) [RHEA:40335]
  1-eicosanoyl-2-(5Z,8Z,11Z,14Z)-eicosatetraenoyl-sn-glycerol + ATP = 1-eicosanoyl-2-(5Z,8Z,11Z,14Z)-eicosatetraenoyl-sn-glycero-3-phosphate + ADP + H(+) [RHEA:40331]
  1,2-di-(5Z,8Z,11Z,14Z)-eicosatetraenoyl-sn-glycerol + ATP = 1,2-di-(5Z,8Z,11Z,14Z)-eicosatetraenoyl-sn-glycero-3-phosphate + ADP + H(+) [RHEA:40351]
  1-octadecanoyl-2-(9Z-octadecenoyl)-sn-glycerol + ATP = 1-octadecanoyl-2-(9Z-octadecenoyl)-sn-glycero-3-phosphate + ADP + H(+) [RHEA:43424]
  1-(9Z-octadecenoyl)-2-hexadecanoyl-sn-glycerol + ATP = 1-(9Z)-octadecenoyl-2-hexadecanoyl-sn-glycero-3-phosphate + ADP + H(+) [RHEA:43420]
  1-octadecanoyl-2-(4Z,7Z,10Z,13Z,16Z,19Z-docosahexaenoyl)-sn-glycerol + ATP = 1-octadecanoyl-2-(4Z,7Z,10Z,13Z,16Z,19Z-docosahexaenoyl)-sn-glycero-3-phosphate + ADP + H(+) [RHEA:40359]
  1,2-ditetradecanoyl-sn-glycerol + ATP = 1,2-ditetradecanoyl-sn-glycero-3-phosphate + ADP + H(+) [RHEA:43444]

Pathway: glycerolipid metabolism (lipid metabolism) in Nyctiprogne leucopyga.
